Organism: Enorma massiliensis. Proteins placed by automatic annotation (unreviewed entries).

Sub-pathway: phenylpyruvate from prephenate
Step 1 of 1: prephenate dehydratase (EC 4.2.1.51); chorismate mutase (EC 5.4.99.5). Genes: B5G21_00105 (A0A1Y3UGA5)
  prephenate + H(+) = 3-phenylpyruvate + CO2 + H2O [RHEA:21648]
  chorismate = prephenate [RHEA:13897]

Pathway: L-phenylalanine biosynthesis (amino-acid biosynthesis) in Enorma massiliensis.
